# Chromatin organisation > nucleosome remodeling > CHD chromatin remodeling activities > CHD3-type chromatin remodeling factor (PKL/PKR)

Organism: Brassica oleracea
Source: MapMan bin assignment (PLAZA 5.0)

Genes assigned to this bin (3):
- BolC1t00694H
- BolC8t51453H
- BolC9t55600H

Identifier: 12.4.7.2
Parent bin: Chromatin organisation > nucleosome remodeling > CHD chromatin remodeling activities
